Organism: Mucilaginibacter celer. Proteins placed by automatic annotation (unreviewed entries).

Member: apolipoprotein N-acyltransferase (EC 2.3.1.269). Genes: lnt (HYN43_023445, A0A494VVG6)
  N-terminal S-1,2-diacyl-sn-glyceryl-L-cysteinyl-[lipoprotein] + a glycerophospholipid = N-acyl-S-1,2-diacyl-sn-glyceryl-L-cysteinyl-[lipoprotein] + a 2-acyl-sn-glycero-3-phospholipid + H(+) [RHEA:48228]

Pathway: lipoprotein biosynthesis (N-acyl transfer) (protein modification) in Mucilaginibacter celer.
